Type III secretion system in Symbiobacterium thermophilum IAM 14863

Genome GCF_000009905.1 (Clostridia); 4 of 37 orthologous groups present.

- MltE, Lytic murein transglycosylase or regulatory protein (may contain LysM/invasin domain), includes type III secretion system proteins IagB/IpgF/YsaH (COG0741): STH_RS04405 (WP_043713359.1, 196 aa), STH_RS17545 (WP_011196946.1, 212 aa), STH_RS17650 (WP_148205617.1, 237 aa)
- SctL, Flagellar biosynthesis/Type III secretion system stator protein FliH/YscL/OrgB/HrpE, SctL family (COG1317): STH_RS14920 (WP_011197116.1, 297 aa)
- SctN, Flagellar biosynthesis/Type III secretion system ATPase FliI/YscN/InvC/EscN, SctN family (COG1157): STH_RS14915 (WP_193775518.1, 440 aa)
- SctQ, Flagellar biosynthesis/Type III secretion system protein FliN/YscQ/SpaO/HrcQ, SctQ family (COG1886): STH_RS14880 (WP_011197108.1, 126 aa), STH_RS17270 (WP_050742222.1, 219 aa)
Not found in this genome: FlgN (COG3418), LcrH (COG6021), LcrQ (COG6030), SctA (COG6009), SctB (COG6010), SctD (COG6011), SctE (COG5613), SctF (COG6012), SctG (COG3126), SctI (COG6013), SctJ (COG4669), SctK (COG6014), SctO (COG6015), SctP (COG6016), SctR (COG4790), SctS (COG4794), SctT (COG4791), SctU (COG4792), SctV (COG4789), SctW (COG6017), SycN (COG6023), TyeA (COG6024), YlqH (COG2257), YopE (COG6025), YopH (COG5599), YopM (COG4886), YopP (COG6026), YopR (COG6028), YopT (COG6029), YscB (COG6020), YscE (COG6019), YscG (COG6018), YscX (COG6022)
